One subsystem of AGORA2 Bacteroides uniformis ERR1022271, a genome-scale metabolic model of Bacteroides uniformis ERR1022271, version 2.01: 31 reactions and 18 genes.

1. CDP-glycerol polyglycerophosphate glycerophosphotransferase
   N-Acetyl-beta-D-mannosaminyl-1,4-N-acetyl-D- glucosaminyldiphosphoundecaprenol + 45 CDPglycerol ⇌ 45 CMP + 45 H+ + Prenol-45n teichoic acid  (cytosol)
   Genes: unknown gene and ERR1022271.contigs.RAST.CDS.2375

2. D-alanine-polyphosphoribitol ligase
   45 D-alanine + 45 ATP + Prenol-45n teichoic acid → 45 AMP + 45 H2O + 45 Diphosphate + Prenol-45n teichoic acid-alanine substituted  (cytosol)
   Genes: unknown genes and ERR1022271.contigs.RAST.CDS.1070

3. glucosamine-1-phosphate N-acetyltransferase, EC 2.3.1.157
   Acetyl-CoA + D-Glucosamine 1-phosphate → N-Acetyl-D-glucosamine 1-phosphate + CoA + H+  (cytosol)

4. glutamine synthetase (uaaAgld), EC 6.3.1.2
   ATP + Ammonium + Undecaprenyl-diphospho-N-acetylmuramoyl-(N-acetylglucosamine)-L-alanyl-D-glutamyl-L-lysyl-D-alanyl-D-alanine → ADP + H+ + phosphate + Undecaprenyl-diphospho-N-acetylmuramoyl-(N-acetylglucosamine)-L-alanyl-D-glutaminyl-L-lysyl-D-alanyl-D-alanine  (cytosol)
   Genes: ERR1022271.contigs.RAST.CDS.3171

5. phosphoglucosamine mutase, EC 5.4.2.10
   D-Glucosamine 1-phosphate ⇌ D-Glucosamine 6-phosphate  (cytosol)
   Genes: ERR1022271.contigs.RAST.CDS.2864

6. DTDP-4-Dehydrorhamnose 3, 5-Epimerase, EC 5.1.3.13
   dTDP-4-dehydro-6-deoxy-alpha-D-glucose(2-) → dTDP-4-dehydro-6-deoxy-L-mannose(2-)  (cytosol)
   Genes: ERR1022271.contigs.RAST.CDS.2616

7. myristoyl-lipoteichoic acid synthesis (n=24), linked, N-acetylglucosamine substituted, EC 2.7.8.-
   Myristoyllipoteichoic acid (n=24), linked, unsubstituted + 24 UDP-N-acetyl-alpha-D-glucosamine(2-) ⇌ 24 H+ + Myristoyllipoteichoic acid (n=24), linked, N-acetyl-D-glucosamine + 24 UDP  (cytosol)
   Genes: ERR1022271.contigs.RAST.CDS.3937 or ERR1022271.contigs.RAST.CDS.3832 or ERR1022271.contigs.RAST.CDS.2478

8. palmitoyl-lipoteichoic acid synthesis (n=24), linked, N-acetylglucosamine substituted, EC 2.7.8.-
   Palmitoyllipoteichoic acid (n=24), linked, unsubstituted + 24 UDP-N-acetyl-alpha-D-glucosamine(2-) ⇌ 24 H+ + Palmitoyllipoteichoic acid (n=24), linked, N-acetyl-D-glucosamine + 24 UDP  (cytosol)
   Genes: ERR1022271.contigs.RAST.CDS.3937 or ERR1022271.contigs.RAST.CDS.2478 or ERR1022271.contigs.RAST.CDS.3832

9. stearoyl-lipoteichoic acid synthesis (n=24), linked, N-acetylglucosamine substituted, EC 2.7.8.-
   Stearoyllipoteichoic acid (n=24), linked, unsubstituted + 24 UDP-N-acetyl-alpha-D-glucosamine(2-) ⇌ 24 H+ + Stearoyllipoteichoic acid (n=24), linked, N-acetyl-D-glucosamine + 24 UDP  (cytosol)
   Genes: ERR1022271.contigs.RAST.CDS.3937 or ERR1022271.contigs.RAST.CDS.2478 or ERR1022271.contigs.RAST.CDS.3832

10. anteisopentadecanoyl-lipoteichoic acid synthesis (n=24), linked, N-acetylglucosamine substituted, EC 2.7.8.-
   Anteisopentadecanoyllipoteichoic acid (n=24), linked, unsubstituted + 24 UDP-N-acetyl-alpha-D-glucosamine(2-) ⇌ Anteisopentadecanoyllipoteichoic acid (n=24), linked, N-acetyl-D-glucosamine + 24 H+ + 24 UDP  (cytosol)
   Genes: ERR1022271.contigs.RAST.CDS.3937 or ERR1022271.contigs.RAST.CDS.2478 or ERR1022271.contigs.RAST.CDS.3832

11. anteisoheptadecanoyl-lipoteichoic acid synthesis (n=24), linked, N-acetylglucosamine substituted, EC 2.7.8.-
   Anteisoheptadecanoyllipoteichoic acid (n=24), linked, unsubstituted + 24 UDP-N-acetyl-alpha-D-glucosamine(2-) ⇌ Anteisoheptadecanoyllipoteichoic acid (n=24), linked, N-acetyl-D-glucosamine + 24 H+ + 24 UDP  (cytosol)
   Genes: ERR1022271.contigs.RAST.CDS.3937 or ERR1022271.contigs.RAST.CDS.3832 or ERR1022271.contigs.RAST.CDS.2478

12. isotetradecanoyl-lipoteichoic acid synthesis (n=24), linked, N-acetylglucosamine substituted, EC 2.7.8.-
   Isotetradecanoyllipoteichoic acid (n=24), linked, unsubstituted + 24 UDP-N-acetyl-alpha-D-glucosamine(2-) ⇌ 24 H+ + Isotetradecanoyllipoteichoic acid (n=24), linked, N-acetyl-D-glucosamine + 24 UDP  (cytosol)
   Genes: ERR1022271.contigs.RAST.CDS.3937 or ERR1022271.contigs.RAST.CDS.3832 or ERR1022271.contigs.RAST.CDS.2478

13. isopentadecanoyl-lipoteichoic acid synthesis (n=24), linked, N-acetylglucosamine substituted, EC 2.7.8.-
   Isopentadecanoyllipoteichoic acid (n=24), linked, unsubstituted + 24 UDP-N-acetyl-alpha-D-glucosamine(2-) ⇌ 24 H+ + Isopentadecanoyllipoteichoic acid (n=24), linked, N-acetyl-D-glucosamine + 24 UDP  (cytosol)
   Genes: ERR1022271.contigs.RAST.CDS.3937 or ERR1022271.contigs.RAST.CDS.2478 or ERR1022271.contigs.RAST.CDS.3832

14. isohexadecanoyl-lipoteichoic acid synthesis (n=24), linked, N-acetylglucosamine substituted, EC 2.7.8.-
   Isohexadecanoyllipoteichoic acid (n=24), linked, unsubstituted + 24 UDP-N-acetyl-alpha-D-glucosamine(2-) ⇌ 24 H+ + Isohexadecanoyllipoteichoic acid (n=24), linked, N-acetyl-D-glucosamine + 24 UDP  (cytosol)
   Genes: ERR1022271.contigs.RAST.CDS.3832 or ERR1022271.contigs.RAST.CDS.2478 or ERR1022271.contigs.RAST.CDS.3937

15. isoheptadecanoyl-lipoteichoic acid synthesis (n=24), linked, N-acetylglucosamine substituted, EC 2.7.8.-
   Isoheptadecanoyllipoteichoic acid (n=24), linked, unsubstituted + 24 UDP-N-acetyl-alpha-D-glucosamine(2-) ⇌ 24 H+ + Isoheptadecanoyllipoteichoic acid (n=24), linked, N-acetyl-D-glucosamine + 24 UDP  (cytosol)
   Genes: ERR1022271.contigs.RAST.CDS.3937 or ERR1022271.contigs.RAST.CDS.2478 or ERR1022271.contigs.RAST.CDS.3832

16. teichuronic acid n=45 unlinked GalNAc-GlcA repeated
   45 UDP-N-acetyl-D-galactosamine(2-) + 45 UDP-D-glucuronate ⇌ 45 H+ + teichuronic acid (GlcA + GalNac, 45 repeating unit) + 45 UDP + 45 UMP  (cytosol)
   Genes: unknown gene and ERR1022271.contigs.RAST.CDS.4172 and unknown genes

17. UDP-N-acetylenolpyruvoylglucosamine reductase, EC 1.1.1.158
   H+ + NADPH + UDP-N-acetyl-3-O-(1-carboxyvinyl)-D-glucosamine → NADP+ + UDP-N-acetylmuramate  (cytosol)
   Genes: ERR1022271.contigs.RAST.CDS.1377

18. UDP-N-acetylmuramoyl-L-alanine synthetase, EC 6.3.2.8
   L-alanine + ATP + UDP-N-acetylmuramate → ADP + H+ + phosphate + UDP-N-acetylmuramoyl-L-alanine  (cytosol)
   Genes: ERR1022271.contigs.RAST.CDS.1939

19. UDP-N-acetylmuramoyl-L-alanyl-D-glutamate synthetase, EC 6.3.2.9
   ATP + D-Glutamate + UDP-N-acetylmuramoyl-L-alanine → ADP + H+ + phosphate + UDP-N-acetylmuramoyl-L-alanyl-D-glutamate  (cytosol)
   Genes: ERR1022271.contigs.RAST.CDS.1942

20. UDP-N-acetylmuramoyl-L-alanyl-D-glutamyl-meso-2,6-diaminopimelate synthetase, EC 6.3.2.13
   meso-2,6-Diaminoheptanedioate + ATP + UDP-N-acetylmuramoyl-L-alanyl-D-glutamate → ADP + H+ + phosphate + UDP-N-acetylmuramoyl-L-alanyl-D-gamma-glutamyl-meso-2,6-diaminopimelate  (cytosol)
   Genes: ERR1022271.contigs.RAST.CDS.1944

21. UDP-N-acetylmuramoyl-L-alanyl-D-glutamyl-meso-2,6-diaminopimeloyl-D-alanyl-D-alanine synthetase, EC 6.3.2.15
   D-Alanyl-D-alanine + ATP + UDP-N-acetylmuramoyl-L-alanyl-D-gamma-glutamyl-meso-2,6-diaminopimelate → ADP + H+ + phosphate + UDP-N-acetylmuramoyl-L-alanyl-D-glutamyl-meso-2,6-diaminopimeloyl-D-alanyl-D-alanine  (cytosol)

22. phospho-N-acetylmuramoyl-pentapeptide-transferase (meso-2,6-diaminopimelate), EC 2.7.8.13
   Undecaprenyl phosphate + UDP-N-acetylmuramoyl-L-alanyl-D-glutamyl-meso-2,6-diaminopimeloyl-D-alanyl-D-alanine → Undecaprenyl-diphospho-N-acetylmuramoyl-L-alanyl-D-glutamyl-meso-2,6-diaminopimeloyl-D-alanyl-D-alanine + UMP  (cytosol)
   Genes: ERR1022271.contigs.RAST.CDS.1943

23. UDP-N-acetylglucosamine-N-acetylmuramyl-(pentapeptide)pyrophosphoryl-undecaprenol N-acetylglucosamine transferase, EC 2.4.1.227
   UDP-N-acetyl-alpha-D-glucosamine(2-) + Undecaprenyl-diphospho-N-acetylmuramoyl-L-alanyl-D-glutamyl-meso-2,6-diaminopimeloyl-D-alanyl-D-alanine → H+ + Undecaprenyl-diphospho-N-acetylmuramoyl-(N-acetylglucosamine)-L-ala-D-glu-meso-2,6-diaminopimeloyl-D-ala-D-ala + UDP  (cytosol)
   Genes: ERR1022271.contigs.RAST.CDS.1940

24. glutamine synthetase (uaagmda), EC 6.3.1.2
   ATP + Ammonium + Undecaprenyl-diphospho-N-acetylmuramoyl-(N-acetylglucosamine)-L-ala-D-glu-meso-2,6-diaminopimeloyl-D-ala-D-ala → ADP + H+ + phosphate + Undecaprenyl-diphospho-N-acetylmuramoyl-(N-acetylglucosamine)-L-alanyl-D-glutaminyl-meso-2,6-diaminopimeloyl-D-alanyl-D-alanine  (cytosol)
   Genes: ERR1022271.contigs.RAST.CDS.3171

25. Peptidoglycan subunit synthesis
   Peptidoglycan polymer (n-1 subunits) + H+ + Undecaprenyl-diphospho-N-acetylmuramoyl-(N-acetylglucosamine)-L-ala-D-glu-meso-2,6-diaminopimeloyl-D-ala-D-ala → Peptidoglycan polymer (n subunits) + CO2 + Undecaprenyl diphosphate  (cytosol)

26. undecaprenyl-diphosphatase, EC 3.6.1.27
   H2O + Undecaprenyl diphosphate → H+ + phosphate + Undecaprenyl phosphate  (cytosol)
   Genes: ERR1022271.contigs.RAST.CDS.274

27. UDP-N-acetylglucosamine:undecaprenylphosphate N-acetylglucosamine -1-phosphate transferase, EC 2.7.8.33
   UDP-N-acetyl-alpha-D-glucosamine(2-) + Undecaprenyl phosphate → UMP + Undecaprenyl diphospho N-acetyl-glucosamine  (cytosol)
   Genes: ERR1022271.contigs.RAST.CDS.3832 or ERR1022271.contigs.RAST.CDS.2478 or ERR1022271.contigs.RAST.CDS.3937

28. phospho-N-acetylmuramoyl-pentapeptide-transferase (gamma-glutamate), EC 2.7.8.13
   UDP-N-acetylmuramoyl-L-alanyl-gamma-D-glutamyl-L-lysyl-D-alanyl-D-alanine + Undecaprenyl phosphate → Undecaprenyl-diphospho-N-acetylmuramoyl-L-alanyl-gamma-D-glutamyl-L-lysyl-D-alanyl-D-alanine + UMP  (cytosol)
   Genes: ERR1022271.contigs.RAST.CDS.1943

29. UDP-N-acetylglucosamine-N-acetylmuramyl-(pentapeptide)pyrophosphoryl-undecaprenol N-acetylglucosamine transferase, EC 2.4.1.227
   Undecaprenyl-diphospho-N-acetylmuramoyl-L-alanyl-gamma-D-glutamyl-L-lysyl-D-alanyl-D-alanine + UDP-N-acetyl-alpha-D-glucosamine(2-) → H+ + Undecaprenyl-diphospho-N-acetylmuramoyl-(N-acetylglucosamine)-L-alanyl-gamma-D-glutamyl-L-lysyl-D-alanyl-D-alanine + UDP  (cytosol)
   Genes: ERR1022271.contigs.RAST.CDS.1940

30. glutamine synthetase (uaaGgla), EC 6.3.1.2
   ATP + Ammonium + Undecaprenyl-diphospho-N-acetylmuramoyl-(N-acetylglucosamine)-L-alanyl-gamma-D-glutamyl-L-lysyl-D-alanyl-D-alanine → ADP + H+ + phosphate + Undecaprenyl-diphospho-N-acetylmuramoyl-(N-acetylglucosamine)-L-alanyl-D-isoglutaminyl-L-lysyl-D-alanyl-D-alanine  (cytosol)
   Genes: ERR1022271.contigs.RAST.CDS.3171

31. Undecaprenyl diphosphate synthase, EC 2.5.1.31
   Farnesyl diphosphate + 8 Isopentenyl diphosphate → 8 Diphosphate + Undecaprenyl diphosphate  (cytosol)
   Genes: ERR1022271.contigs.RAST.CDS.2250 or ERR1022271.contigs.RAST.CDS.2089

Genes: ERR1022271.contigs.RAST.CDS.3832, ERR1022271.contigs.RAST.CDS.2478, ERR1022271.contigs.RAST.CDS.3937, ERR1022271.contigs.RAST.CDS.1070, ERR1022271.contigs.RAST.CDS.2375, ERR1022271.contigs.RAST.CDS.3171, ERR1022271.contigs.RAST.CDS.1943, ERR1022271.contigs.RAST.CDS.2864, ERR1022271.contigs.RAST.CDS.2616, ERR1022271.contigs.RAST.CDS.4172, ERR1022271.contigs.RAST.CDS.1944, ERR1022271.contigs.RAST.CDS.1940, ERR1022271.contigs.RAST.CDS.1942, ERR1022271.contigs.RAST.CDS.1939, ERR1022271.contigs.RAST.CDS.1377, ERR1022271.contigs.RAST.CDS.274, ERR1022271.contigs.RAST.CDS.2250, ERR1022271.contigs.RAST.CDS.2089

Subsystem: Cell wall biosynthesis